alpha-Linolenic acid metabolism - Spinacia oleracea (spinach)
KEGG pathway soe00592
Organism: Spinacia oleracea (spinach) (Eukaryotes > Plants > Eudicots > Goosefoot family)
Derived from the reference map by orthology, which does not show that the pathway is active here.
Class: Metabolism > Lipid metabolism

## Jasmonic acid biosynthesis (module M00113, complete in this genome)
1) (9Z,12Z,15Z)-Octadecatrienoic acid => 13(S)-HPOT. (9Z,12Z,15Z)-Octadecatrienoic acid + Oxygen <=> 13(S)-HPOT (R07869, EC 1.13.11.12). Catalysed by lipoxygenase: 110794090, 110802058, 110802079, 110803976.
2) 13(S)-HPOT => (9Z,15Z)-(13S)-12,13-Epoxyoctadeca-9,11,15-trienoic acid. 13(S)-HPOT <=> (9Z,15Z)-(13S)-12,13-Epoxyoctadeca-9,11,15-trienoic acid + H2O (R07863, EC 4.2.1.92). Catalysed by hydroperoxide dehydratase: 110790384, 110795932.
3) (9Z,15Z)-(13S)-12,13-Epoxyoctadeca-9,11,15-trienoic acid <=> (9S,13S,15Z)-12-Oxophyto-10,15-dienoate (R03402, EC 5.3.99.6). Catalysed by allene oxide cyclase: 110786866.
4) (9S,13S,15Z)-12-Oxophyto-10,15-dienoate => (9S,13S,15Z)-12-Oxo-10,11-dihydrophyto-15-enoate. (9S,13S,15Z)-12-Oxo-10,11-dihydrophyto-15-enoate + NADP+ <=> (9S,13S,15Z)-12-Oxophyto-10,15-dienoate + NADPH + H+ (R03401, EC 1.3.1.42). Catalysed by 12-oxophytodienoic acid reductase: 110782770, 110782775, 110803506, 110803511, 110804667.
5) (9S,13S,15Z)-12-Oxo-10,11-dihydrophyto-15-enoate => OPC8-CoA. ATP + (9S,13S,15Z)-12-Oxo-10,11-dihydrophyto-15-enoate + CoA <=> AMP + Diphosphate + OPC8-CoA (R07887, EC 6.2.1.-). Catalysed by OPC-8:0 CoA ligase 1: 110784418.
6) OPC8-CoA => trans-2-Enoyl-OPC8-CoA. OPC8-CoA + FAD <=> trans-2-Enoyl-OPC8-CoA + FADH2 (R07888, EC 1.3.3.6). Catalysed by acyl-CoA oxidase: 110793215, 110794872, 110795549, 110799465.
7) trans-2-Enoyl-OPC8-CoA => 3-Oxo-OPC8-CoA. 3-Hydroxy-OPC8-CoA <=> trans-2-Enoyl-OPC8-CoA + H2O (R07889, EC 4.2.1.17). Catalysed by enoyl-CoA hydratase/3-hydroxyacyl-CoA dehydrogenase: 110790033, 110801261. Alternatively: 3-Hydroxy-OPC8-CoA + NAD+ <=> 3-Oxo-OPC8-CoA + NADH + H+ (R07890, EC 1.1.1.211, 1.1.1.35). Catalysed by enoyl-CoA hydratase/3-hydroxyacyl-CoA dehydrogenase: 110790033, 110801261.
8) 3-Oxo-OPC8-CoA => OPC6-CoA. OPC6-CoA + Acetyl-CoA <=> CoA + 3-Oxo-OPC8-CoA (R07891, EC 2.3.1.16). Catalysed by acetyl-CoA acyltransferase 1: 110774779, 110788779.
9) OPC6-CoA => trans-2-Enoyl-OPC6-CoA. OPC6-CoA + FAD <=> trans-2-Enoyl-OPC6-CoA + FADH2 (R07892, EC 1.3.3.6). Catalysed by acyl-CoA oxidase: 110793215, 110794872, 110795549, 110799465.
10) trans-2-Enoyl-OPC6-CoA => 3-Oxo-OPC6-CoA. 3-Hydroxy-OPC6-CoA <=> trans-2-Enoyl-OPC6-CoA + H2O (R07893, EC 4.2.1.17). Catalysed by enoyl-CoA hydratase/3-hydroxyacyl-CoA dehydrogenase: 110790033, 110801261. Alternatively: 3-Hydroxy-OPC6-CoA + NAD+ <=> 3-Oxo-OPC6-CoA + NADH + H+ (R07894, EC 1.1.1.211, 1.1.1.35). Catalysed by enoyl-CoA hydratase/3-hydroxyacyl-CoA dehydrogenase: 110790033, 110801261.
11) 3-Oxo-OPC6-CoA => OPC4-CoA. OPC4-CoA + Acetyl-CoA <=> CoA + 3-Oxo-OPC6-CoA (R07895, EC 2.3.1.16). Catalysed by acetyl-CoA acyltransferase 1: 110774779, 110788779.
12) OPC4-CoA => trans-2-Enoyl-OPC4-CoA. OPC4-CoA + FAD <=> trans-2-Enoyl-OPC4-CoA + FADH2 (R07896, EC 1.3.3.6). Catalysed by acyl-CoA oxidase: 110793215, 110794872, 110795549, 110799465.
13) trans-2-Enoyl-OPC4-CoA => 3-Oxo-OPC4-CoA. 3-Hydroxy-OPC4-CoA <=> trans-2-Enoyl-OPC4-CoA + H2O (R07897, EC 4.2.1.17). Catalysed by enoyl-CoA hydratase/3-hydroxyacyl-CoA dehydrogenase: 110790033, 110801261. Alternatively: 3-Hydroxy-OPC4-CoA + NAD+ <=> 3-Oxo-OPC4-CoA + NADH + H+ (R07898, EC 1.1.1.211, 1.1.1.35). Catalysed by enoyl-CoA hydratase/3-hydroxyacyl-CoA dehydrogenase: 110790033, 110801261.
14) 3-Oxo-OPC4-CoA => (+)-7-Isojasmonic acid CoA. (+)-7-Isojasmonic acid CoA + Acetyl-CoA <=> CoA + 3-Oxo-OPC4-CoA (R07899, EC 2.3.1.16). Catalysed by acetyl-CoA acyltransferase 1: 110774779, 110788779.
15) (+)-7-Isojasmonic acid CoA => (+)-7-Isojasmonic acid. Reaction R07902. No gene is listed for this step.

## Further reactions
- (9Z,12Z,15Z)-Octadecatrienoic acid => 9(S)-HPOT. (9Z,12Z,15Z)-Octadecatrienoic acid + Oxygen <=> 9(S)-HPOT (R07864, EC 1.13.11.12). Catalysed by lipoxygenase: 110794090, 110802058, 110802079, 110803976.
- 9(S)-HPOT => 9,10-EOT. 9(S)-HPOT <=> 9,10-EOT + H2O (R07865, EC 4.2.1.92). Catalysed by hydroperoxide dehydratase: 110790384, 110795932.
- 9(S)-HPOT => 3,6-Nonadienal + 9-Oxononanoic acid. 9(S)-HPOT <=> 9-Oxononanoic acid + 3,6-Nonadienal (R07868). Catalysed by hydroperoxide lyase: 110799956.
- 13(S)-HPOT => 3-Hexenal + 12-Oxo-9(Z)-dodecenoic acid. 13(S)-HPOT <=> 12-Oxo-9(Z)-dodecenoic acid + 3-Hexenal (R07870). Catalysed by hydroperoxide lyase: 110799956.
- 3-Hexenal => 3-Hexenol. 3-Hexenal + NADH + H+ <=> 3-Hexenol + NAD+ (R10783, EC 1.1.1.1). Catalysed by alcohol dehydrogenase class-P: 110782053, 110788771.
- 9-Hydroxy-12-oxo-10(E),15(Z)-octadecadienoic acid => 9-Hydroxy-12-oxo-15(Z)-octadecenoic acid. 9-Hydroxy-12-oxo-10(E),15(Z)-octadecadienoic acid + NADPH + H+ <=> 9-Hydroxy-12-oxo-15(Z)-octadecenoic acid + NADP+ (R12141, EC 1.3.1.-). Catalysed by chloroplastic oxoene reductase: 110802762, 110803175.
- (-)-Jasmonic acid => Methyl jasmonate. S-Adenosyl-L-methionine + (-)-Jasmonic acid <=> S-Adenosyl-L-homocysteine + Methyl jasmonate (R05759, EC 2.1.1.141). Catalysed by jasmonate O-methyltransferase: 110781052.
- Phosphatidylcholine => (9Z,12Z,15Z)-Octadecatrienoic acid. Phosphatidylcholine + H2O <=> 1-Acyl-sn-glycero-3-phosphocholine + (9Z,12Z,15Z)-Octadecatrienoic acid (R07859, EC 3.1.1.4). Catalysed by secretory phospholipase A2: 110796803, 110796821; TAG lipase / steryl ester hydrolase / phospholipase A2 / LPA acyltransferase: 110804699.
- Phosphatidylcholine => (9Z,12Z,15Z)-Octadecatrienoic acid. Phosphatidylcholine + H2O <=> 2-Acyl-sn-glycero-3-phosphocholine + (9Z,12Z,15Z)-Octadecatrienoic acid (R07860, EC 3.1.1.32). Catalysed by phospholipase A1: 110803940; phospholipase A1: 110778062, 110783419.

## Compounds on the reference map, across all species
Phosphatidylcholine; (9S,13S,15Z)-12-Oxophyto-10,15-dienoate; (9Z,15Z)-(13S)-12,13-Epoxyoctadeca-9,11,15-trienoic acid; (9S,13S,15Z)-12-Oxo-10,11-dihydrophyto-15-enoate; 13(S)-HPOT; (9Z,12Z,15Z)-Octadecatrienoic acid; (-)-Jasmonic acid; 3-Hexenol; Methyl jasmonate; Stearidonic acid; Traumatic acid; Traumatin; 3-Hexenal; 12-Oxo-9(Z)-dodecenoic acid; 13(S)-HOT; (+)-7-Isojasmonic acid; (+)-7-Isomethyljasmonate; Etherolenic acid; Colnelenic acid; 9(S)-HPOT; 9-Oxononanoic acid; 3,6-Nonadienal; 9,10-EOT; 10-OPDA; 9(S)-HOT; OPC8-CoA; trans-2-Enoyl-OPC8-CoA; 3-Oxo-OPC8-CoA; OPC6-CoA; trans-2-Enoyl-OPC6-CoA; 3-Oxo-OPC6-CoA; OPC4-CoA; trans-2-Enoyl-OPC4-CoA; 3-Oxo-OPC4-CoA; (+)-7-Isojasmonic acid CoA; 2(R)-HPOT; 2(R)-HOT; Heptadecatrienal; Norlinolenic acid; Volicitin; 17-Hydroxylinolenic acid; (3Z)-Hex-3-en-1-yl acetate; 9-Hydroxy-12-oxo-10(E),15(Z)-octadecadienoic acid; 9-Hydroxy-12-oxo-15(Z)-octadecenoic acid

## Modules complete in this genome
- Jasmonic acid biosynthesis (M00113)
